GMP biosynthesis in Actinomadura rubrisoli

Class: Purine metabolism. Proteins placed by automatic annotation (unreviewed entries).

Sub-pathway: GMP from XMP (L-Gln route)
Step 1 of 1: GMP synthase (glutamine-hydrolyzing) (EC 6.3.5.2). Genes: guaA (E1298_06025, A0A4R5C8N8)
  XMP + L-glutamine + ATP + H2O = GMP + L-glutamate + AMP + diphosphate + 2 H(+) [RHEA:11680]
